A KEGG organism pathway
Organism: Rhizobium jaguaris (Prokaryotes > Bacteria > Alphaproteobacteria > Rhizobium)
The steps and any description are KEGG's general ones. This genome's genes are matched to them by orthology.

Reaction sequence 1
Step 1: Tetrahydrofolate <=> 5,10-Methylenetetrahydrofolate. 5,10-Methylenetetrahydrofolate + Glycine + H2O <=> Tetrahydrofolate + L-Serine (R00945, EC 2.1.2.1). Catalysed by glycine hydroxymethyltransferase: CCGE525_07700.
Step 2: 5,10-Methylenetetrahydrofolate <=> 5,10-Methenyltetrahydrofolate. 5,10-Methylenetetrahydrofolate + NADP+ <=> 5,10-Methenyltetrahydrofolate + NADPH (R01220, EC 1.5.1.5). Catalysed by methylenetetrahydrofolate dehydrogenase (NADP+) / methenyltetrahydrofolate cyclohydrolase: CCGE525_04325, CCGE525_22855, CCGE525_36005.
Step 3: 5,10-Methenyltetrahydrofolate <=> 10-Formyltetrahydrofolate. 5,10-Methenyltetrahydrofolate + H2O <=> 10-Formyltetrahydrofolate + H+ (R01655, EC 3.5.4.9). Catalysed by methylenetetrahydrofolate dehydrogenase (NADP+) / methenyltetrahydrofolate cyclohydrolase: CCGE525_04325, CCGE525_22855, CCGE525_36005.
Step 4: 10-Formyltetrahydrofolate <=> Tetrahydrofolate. Tetrahydrofolate + Formate + ATP <=> ADP + Orthophosphate + 10-Formyltetrahydrofolate (R00943, EC 6.3.4.3). Catalysed by formate--tetrahydrofolate ligase: CCGE525_14190.

Reaction sequence 2
Step 1: Choline => Betaine aldehyde. Choline + Acceptor <=> Betaine aldehyde + Reduced acceptor (R01025, EC 1.1.99.1). Catalysed by choline dehydrogenase: betA (CCGE525_06070).
Step 2: Betaine aldehyde => Betaine. Betaine aldehyde + NAD+ + H2O <=> Betaine + NADH + 2 H+ (R02565, EC 1.2.1.8). Catalysed by betaine-aldehyde dehydrogenase: CCGE525_06075, CCGE525_36325. Alternatively: Betaine aldehyde + NADP+ + H2O <=> Betaine + NADPH + 2 H+ (R02566, EC 1.2.1.8). Catalysed by betaine-aldehyde dehydrogenase: CCGE525_06075, CCGE525_36325.

Reaction sequence 3 (genes listed for only part of it)
Step 1: L-Methionine => S-Adenosyl-L-methionine. Orthophosphate + Diphosphate + S-Adenosyl-L-methionine <=> ATP + L-Methionine + H2O (R00177, EC 2.5.1.6). Catalysed by S-adenosylmethionine synthetase: CCGE525_03085.
Step 2: S-Adenosyl-L-methionine => S-Adenosyl-L-homocysteine. S-Adenosyl-L-methionine + DNA cytosine <=> S-Adenosyl-L-homocysteine + 5-Methylcytosine in DNA (R04858, EC 2.1.1.37). Catalysed by DNA (cytosine-5)-methyltransferase 1: CCGE525_15170.
Step 3: S-Adenosyl-L-homocysteine => L-Homocysteine. S-Adenosyl-L-homocysteine + H2O <=> Adenosine + L-Homocysteine (R00192, EC 3.13.2.1). Catalysed by adenosylhomocysteinase: CCGE525_00180, CCGE525_04765.
Step 4: L-Serine + L-Homocysteine => L-Cystathionine. Reaction R01290. No gene is listed for this step.

Further reactions
N,N-Dimethylglycine => Sarcosine. N,N-Dimethylglycine + Tetrahydrofolate + Electron-transferring flavoprotein <=> Sarcosine + 5,10-Methylenetetrahydrofolate + Reduced electron-transferring flavoprotein (R01565, EC 1.5.8.4). Catalysed by dimethylglycine dehydrogenase: CCGE525_12245, CCGE525_15975.
5-Methyltetrahydrofolate <=> Tetrahydrofolate. 5-Methyltetrahydrofolate + L-Homocysteine <=> Tetrahydrofolate + L-Methionine (R00946, EC 2.1.1.13). Catalysed by 5-methyltetrahydrofolate--homocysteine methyltransferase: bmt (CCGE525_12100), CCGE525_12180, CCGE525_13185.
Tetrahydrofolate <=> 5,10-Methylenetetrahydrofolate. [Protein]-S8-aminomethyldihydrolipoyllysine + Tetrahydrofolate <=> Dihydrolipoylprotein + 5,10-Methylenetetrahydrofolate + Ammonia (R04125, EC 2.1.2.10). Catalysed by glycine cleavage system T protein (aminomethyltransferase): gcvT (CCGE525_10945).
5,10-Methylenetetrahydrofolate <=> Dihydrofolate. dUMP + 5,10-Methylenetetrahydrofolate <=> Dihydrofolate + dTMP (R02101, EC 2.1.1.45). Catalysed by thymidylate synthase: CCGE525_12590.
Dihydrofolate <=> Tetrahydrofolate. Tetrahydrofolate + NAD+ <=> Dihydrofolate + NADH + H+ (R00936, EC 1.5.1.3). Catalysed by dihydrofolate reductase: CCGE525_12565.
Dihydrofolate <=> Tetrahydrofolate. Tetrahydrofolate + NADP+ <=> Dihydrofolate + NADPH + H+ (R00939, EC 1.5.1.3). Catalysed by dihydrofolate reductase: CCGE525_12565.
5,10-Methylenetetrahydrofolate => 5-Methyltetrahydrofolate. 5-Methyltetrahydrofolate + NAD+ <=> 5,10-Methylenetetrahydrofolate + NADH + H+ (R07168, EC 1.5.1.54). Catalysed by methylenetetrahydrofolate reductase (NADH): CCGE525_12175, metF (CCGE525_13015).
5,10-Methenyltetrahydrofolate => Folinic acid. Folinic acid <=> 5,10-Methenyltetrahydrofolate + H2O (R02300, EC 2.1.2.10). Catalysed by glycine cleavage system T protein (aminomethyltransferase): gcvT.
Folinic acid => 5,10-Methenyltetrahydrofolate. ATP + Folinic acid + H+ <=> ADP + Orthophosphate + 5,10-Methenyltetrahydrofolate (R02301, EC 6.3.3.2). Catalysed by 5-formyltetrahydrofolate cyclo-ligase: CCGE525_16995.
5,10-Methenyltetrahydrofolate => Tetrahydrofolate. 5'-Phosphoribosylglycinamide + 5,10-Methenyltetrahydrofolate + H2O <=> 5'-Phosphoribosyl-N-formylglycinamide + Tetrahydrofolate (R04326, EC 2.1.2.2). Catalysed by phosphoribosylglycinamide formyltransferase 1: CCGE525_07555.
10-Formyltetrahydrofolate => Tetrahydrofolate. 10-Formyltetrahydrofolate + H2O <=> Formate + Tetrahydrofolate (R00944, EC 3.5.1.10). Catalysed by formyltetrahydrofolate deformylase: purU (CCGE525_01705), purU (CCGE525_22850), purU (CCGE525_36000).
10-Formyltetrahydrofolate <=> Tetrahydrofolate. 10-Formyltetrahydrofolate + 5'-Phosphoribosylglycinamide <=> Tetrahydrofolate + 5'-Phosphoribosyl-N-formylglycinamide (R04325, EC 2.1.2.2). Catalysed by phosphoribosylglycinamide formyltransferase 1: CCGE525_07555.
10-Formyltetrahydrofolate <=> Tetrahydrofolate. 10-Formyltetrahydrofolate + 1-(5'-Phosphoribosyl)-5-amino-4-imidazolecarboxamide <=> Tetrahydrofolate + 1-(5'-Phosphoribosyl)-5-formamido-4-imidazolecarboxamide (R04560, EC 2.1.2.3). Catalysed by phosphoribosylaminoimidazolecarboxamide formyltransferase / IMP cyclohydrolase: purH (CCGE525_22050).
Folate => Tetrahydrofolate. Tetrahydrofolate + 2 NAD+ <=> Folate + 2 NADH + 2 H+ (R00937, EC 1.5.1.3). Catalysed by dihydrofolate reductase: CCGE525_12565.
Folate => Tetrahydrofolate. Tetrahydrofolate + 2 NADP+ <=> Folate + 2 NADPH + 2 H+ (R00940, EC 1.5.1.3). Catalysed by dihydrofolate reductase: CCGE525_12565.
Folate <=> Dihydrofolate. Dihydrofolate + NAD+ <=> Folate + NADH + H+ (R02235, EC 1.5.1.3). Catalysed by dihydrofolate reductase: CCGE525_12565.
Folate <=> Dihydrofolate. Dihydrofolate + NADP+ <=> Folate + NADPH + H+ (R02236, EC 1.5.1.3). Catalysed by dihydrofolate reductase: CCGE525_12565.

Other genes on the map
gcvP (CCGE525_10955): glycine dehydrogenase (aminomethyl-transferring) [K00281; EC 1.4.4.2]
lpdA (CCGE525_09895): dihydrolipoyl dehydrogenase [K00382; EC 1.8.1.4]
CCGE525_19785: dihydrolipoyl dehydrogenase [K00382; EC 1.8.1.4]
gcvH (CCGE525_10950): glycine cleavage system protein GcvH [K02437]

Name of this pathway: One carbon pool by folate - Rhizobium jaguaris
KEGG pathway rjg00670
Class: Metabolism > Metabolism of cofactors and vitamins

Modules complete in this genome
C1-unit interconversion, prokaryotes (M00140)
Betaine biosynthesis, choline => betaine (M00555)
Glycine cleavage system (M00621)
